L-leucine degradation I

Organism: Zea mays HP301
Source: MaizeGDB_E2P2_HP301 E2P2 pathway table (computationally predicted pathway/genome database)

Reactions in order:
1. L-leucine + 2-oxoglutarate <=> L-glutamate + 4-methyl-2-oxopentanoate (EC 2.6.1.6, 2.6.1.42; BRANCHED-CHAINAMINOTRANSFERLEU-RXN)
   no enzyme is linked to this step in the database
2. 4-methyl-2-oxopentanoate + coenzyme A + NAD+ => isovaleryl-CoA + CO2 + NADH (EC 1.2.1.25; 2KETO-4METHYL-PENTANOATE-DEHYDROG-RXN)
   no enzyme is linked to this step in the database
3. isovaleryl-CoA + an oxidized electron-transfer flavoprotein + H+ => 3-methylcrotonyl-CoA + a reduced electron-transfer flavoprotein (EC 1.3.8.4; RXN0-2301)
   enzyme: isovaleryl-CoA dehydrogenase, encoded by Zm00027ab270660, Zm00027ab360170
4. 3-methylcrotonyl-CoA + hydrogen carbonate + ATP => 3-methylglutaconyl-CoA + ADP + phosphate + H+ (EC 6.4.1.4; METHYLCROTONYL-COA-CARBOXYLASE-RXN)
   enzyme: methylcrotonoyl-CoA carboxylase, encoded by Zm00027ab031750, Zm00027ab181490
5. H2O + 3-methylglutaconyl-CoA => (S)-3-hydroxy-3-methylglutaryl-CoA (EC 4.2.1.18; METHYLGLUTACONYL-COA-HYDRATASE-RXN)
   enzyme: methylglutaconyl-CoA hydratase, encoded by Zm00027ab100490, Zm00027ab177700, Zm00027ab254040, Zm00027ab254050
6. (S)-3-hydroxy-3-methylglutaryl-CoA => acetoacetate + acetyl-CoA (EC 4.1.3.4; HYDROXYMETHYLGLUTARYL-COA-LYASE-RXN)
   enzyme: hydroxymethylglutaryl-CoA lyase, encoded by Zm00027ab056200, Zm00027ab199560, Zm00027ab337900

Genes (11): Zm00027ab270660, Zm00027ab360170, Zm00027ab031750, Zm00027ab181490, Zm00027ab100490, Zm00027ab177700, Zm00027ab254040, Zm00027ab254050, Zm00027ab056200, Zm00027ab199560, Zm00027ab337900

Identifier: LEU-DEG2-PWY
Pathway class: L-leucine Degradation
Evidence in the reference record: computational

Summary (from the reference record of this pathway):
In plants the branched-chain amino acids, leucine, isoleucine and valine, can be broken down. The end products of the catabolic pathways, acetyl-CoA, propionyl-CoA and acetoacetate, enter the TCA cycle to generate energy. The branched-chain amino acids promote their own degradations, but only during seed germination, senescence, or under sugar starvation. It suggests the degradation pathways provide alternative carbon sources for the plant during severe conditions. In addition, the branched-chain amino acids and their derived alpha-keto acids are cytotoxic. Thus the degradation pathways may be an important detoxification mechanism to prevent their build-up. Degradation of the three branched-chain amino acids shares the same enzymes for the initial steps. All the Arabidopsis enzymes for leucine degradation have been detected in mitochondria [PMID 14764908], suggesting a mitochondrial location of the pathway. A few later step enzymes for isoleucine and valine degradation were not detected in this organelle. Rather, they were found in peroxisomes. It is possible that the degradation of isoleucine and valine spans mitochondria and peroxisomes in Arabidopsis [PMID 14764908]. In some other plants including mung bean and sunflower, isolated peroxisomes can convert labeled branched-chain amino acids to propionyl- and acetyl-CoAs. It indicates peroxisomes could be the sole location of branched-chain amino acid degradation pathways in certain species [PMID 16666252, 16667190].
